Homologous recombination - Arcanobacterium canis
KEGG pathway acas03440
Organism: Arcanobacterium canis (Prokaryotes > Bacteria > Actinomycetota > Arcanobacterium)
Genes are placed on KEGG's reference pathway by orthology. The organism may not use every step.
Class: Genetic Information Processing > Replication and repair

[Genes]
- P7079_08345: single-stranded DNA-binding protein [K03111]
- recF (P7079_00015): DNA replication/repair protein RecF [K03629]
- recO (P7079_03610): DNA repair protein RecO [K03584]
- recR (P7079_01015): recombination mediator RecR [K06187]
- recA (P7079_05310): recombinase RecA [K03553]
- polA (P7079_04045): DNA polymerase I [K02335; EC 2.7.7.7]
- ruvA (P7079_04475): Holliday junction branch migration protein RuvA [K03550]
- ruvB (P7079_04470): Holliday junction branch migration DNA helicase RuvB [K03551; EC 5.6.2.4]
- ruvC (P7079_04480): crossover junction endodeoxyribonuclease RuvC [K01159; EC 3.1.21.10]
- P7079_03055: ATP-dependent DNA helicase RecG [K03655; EC 5.6.2.4]
- P7079_08105: ATP-binding protein [K03655; EC 5.6.2.4]
- dnaE (P7079_05130): DNA polymerase III subunit alpha [K02337; EC 2.7.7.7]
- dnaN (P7079_00010): DNA polymerase III subunit beta [K02338; EC 2.7.7.7]
- P7079_01010: DNA polymerase III subunit gamma and tau [K02343; EC 2.7.7.7]
- P7079_03445: DNA polymerase III subunit delta [K02340; EC 2.7.7.7]
- P7079_00800: DNA polymerase III subunit delta' [K02341; EC 2.7.7.7]
- P7079_02305: exonuclease domain-containing protein [K02342; EC 2.7.7.7]
- P7079_04720: 3'-5' exonuclease [K02342; EC 2.7.7.7]
- P7079_04290: hypothetical protein [K04066; EC 5.6.2.4]
